AGORA2 Clostridium boliviensis ERR171272: Fatty acid synthesis
Organism: Clostridium boliviensis ERR171272
87 reactions and 17 genes.

1. 3-oxoacyl-[acyl-carrier-protein] synthase (n-C10:0) (3OAS100), EC 2.3.1.41
   proton + Malonyl-[acyl-carrier protein] + Octanoyl-ACP (n-C8:0ACP) → 3-Oxodecanoyl-[acyl-carrier protein] + acyl carrier protein + Carbon dioxide  (cytosol)
   Genes: ERR171272.contigs.RAST.CDS.5001 and ERR171272.contigs.RAST.CDS.4996

2. 3-oxoacyl-[acyl-carrier-protein] reductase (n-C10:0) (3OAR100), EC 1.1.1.100
   3-Oxodecanoyl-[acyl-carrier protein] + proton + Nicotinamide adenine dinucleotide phosphate - reduced ⇌ (R)-3-Hydroxydecanoyl-[acyl-carrier protein] + Nicotinamide adenine dinucleotide phosphate  (cytosol)
   Genes: ERR171272.contigs.RAST.CDS.825 or ERR171272.contigs.RAST.CDS.5416 or ERR171272.contigs.RAST.CDS.2142 or ERR171272.contigs.RAST.CDS.3516 or ERR171272.contigs.RAST.CDS.3662 or ERR171272.contigs.RAST.CDS.6171 or ERR171272.contigs.RAST.CDS.2866 or ERR171272.contigs.RAST.CDS.5077 or ERR171272.contigs.RAST.CDS.104 or ERR171272.contigs.RAST.CDS.4201 or ERR171272.contigs.RAST.CDS.5000

3. 10-methyl-undecanoyl-ACPmalonyl-[acyl-carrier-protein] C-acyltransferase (decarboxylating) (3OAS10M11), EC 2.3.1.41
   10-methyl-undecanoyl-ACP + proton + Malonyl-[acyl-carrier protein] → 12-methyl-3-oxo-tridecanoyl-ACP + acyl carrier protein + Carbon dioxide  (cytosol)
   Genes: ERR171272.contigs.RAST.CDS.4996 and ERR171272.contigs.RAST.CDS.5001

4. 12-methyl-3-oxo-tridecanoyl-ACPNADP+ oxidoreductase (3OAR12M13), EC 1.1.1.100
   12-methyl-3-oxo-tridecanoyl-ACP + proton + Nicotinamide adenine dinucleotide phosphate - reduced ⇌ 12-methyl-3-hydroxy-tridecanoyl-ACP + Nicotinamide adenine dinucleotide phosphate  (cytosol)
   Genes: ERR171272.contigs.RAST.CDS.2142 or ERR171272.contigs.RAST.CDS.3516 or ERR171272.contigs.RAST.CDS.3662 or ERR171272.contigs.RAST.CDS.5416 or ERR171272.contigs.RAST.CDS.4201 or ERR171272.contigs.RAST.CDS.5000 or ERR171272.contigs.RAST.CDS.6171 or ERR171272.contigs.RAST.CDS.5077 or ERR171272.contigs.RAST.CDS.104 or ERR171272.contigs.RAST.CDS.2866 or ERR171272.contigs.RAST.CDS.825

5. 3-oxoacyl-[acyl-carrier-protein] synthase (n-C12:0) (3OAS120), EC 2.3.1.41
   Decanoyl-ACP (n-C10:0ACP) + proton + Malonyl-[acyl-carrier protein] → 3-Oxododecanoyl-[acyl-carrier protein] + acyl carrier protein + Carbon dioxide  (cytosol)
   Genes: ERR171272.contigs.RAST.CDS.5001 and ERR171272.contigs.RAST.CDS.4996

6. 3-oxoacyl-[acyl-carrier-protein] reductase (n-C12:0) (3OAR120), EC 1.1.1.100
   3-Oxododecanoyl-[acyl-carrier protein] + proton + Nicotinamide adenine dinucleotide phosphate - reduced ⇌ (R)-3-Hydroxydodecanoyl-[acyl-carrier protein] + Nicotinamide adenine dinucleotide phosphate  (cytosol)
   Genes: ERR171272.contigs.RAST.CDS.5416 or ERR171272.contigs.RAST.CDS.2142 or ERR171272.contigs.RAST.CDS.3662 or ERR171272.contigs.RAST.CDS.3516 or ERR171272.contigs.RAST.CDS.6171 or ERR171272.contigs.RAST.CDS.5077 or ERR171272.contigs.RAST.CDS.104 or ERR171272.contigs.RAST.CDS.2866 or ERR171272.contigs.RAST.CDS.4201 or ERR171272.contigs.RAST.CDS.5000 or ERR171272.contigs.RAST.CDS.825

7. 12-methyl-tridecanoyl-ACPmalonyl-[acyl-carrier-protein] C-acyltransferase (decarboxylating) (3OAS12M13), EC 2.3.1.41
   12-methyl-tridecanoyl-ACP + proton + Malonyl-[acyl-carrier protein] → 14-methyl-3-oxo-pentadecanoyl-ACP + acyl carrier protein + Carbon dioxide  (cytosol)
   Genes: ERR171272.contigs.RAST.CDS.5001 and ERR171272.contigs.RAST.CDS.4996

8. 14-methyl-3-oxo-pentadecanoyl-ACPNADP+ oxidoreductase (3OAR14M15), EC 1.1.1.100
   14-methyl-3-oxo-pentadecanoyl-ACP + proton + Nicotinamide adenine dinucleotide phosphate - reduced ⇌ 14-methyl-3-hydroxy-pentadecanoyl-ACP + Nicotinamide adenine dinucleotide phosphate  (cytosol)
   Genes: ERR171272.contigs.RAST.CDS.5416 or ERR171272.contigs.RAST.CDS.3662 or ERR171272.contigs.RAST.CDS.3516 or ERR171272.contigs.RAST.CDS.2142 or ERR171272.contigs.RAST.CDS.2866 or ERR171272.contigs.RAST.CDS.5077 or ERR171272.contigs.RAST.CDS.104 or ERR171272.contigs.RAST.CDS.6171 or ERR171272.contigs.RAST.CDS.5000 or ERR171272.contigs.RAST.CDS.4201 or ERR171272.contigs.RAST.CDS.825

9. 3-oxoacyl-[acyl-carrier-protein] synthase (n-C14:0) (3OAS140), EC 2.3.1.41
   Dodecanoyl-ACP (n-C12:0ACP) + proton + Malonyl-[acyl-carrier protein] → 3-Oxotetradecanoyl-[acyl-carrier protein] + acyl carrier protein + Carbon dioxide  (cytosol)
   Genes: ERR171272.contigs.RAST.CDS.4996 and ERR171272.contigs.RAST.CDS.5001

10. 3-oxoacyl-[acyl-carrier-protein] reductase (n-C14:0) (3OAR140), EC 1.1.1.100
   3-Oxotetradecanoyl-[acyl-carrier protein] + proton + Nicotinamide adenine dinucleotide phosphate - reduced ⇌ (R)-3-Hydroxytetradecanoyl-[acyl-carrier protein] + Nicotinamide adenine dinucleotide phosphate  (cytosol)
   Genes: ERR171272.contigs.RAST.CDS.2142 or ERR171272.contigs.RAST.CDS.3516 or ERR171272.contigs.RAST.CDS.3662 or ERR171272.contigs.RAST.CDS.5416 or ERR171272.contigs.RAST.CDS.4201 or ERR171272.contigs.RAST.CDS.5000 or ERR171272.contigs.RAST.CDS.6171 or ERR171272.contigs.RAST.CDS.5077 or ERR171272.contigs.RAST.CDS.2866 or ERR171272.contigs.RAST.CDS.104 or ERR171272.contigs.RAST.CDS.825

11. 3-oxoacyl-[acyl-carrier-protein] synthase (n-C16:0) (3OAS160), EC 2.3.1.41
   proton + Malonyl-[acyl-carrier protein] + Myristoyl-ACP (n-C14:0ACP) → 3-Oxohexadecanoyl-[acyl-carrier protein] + acyl carrier protein + Carbon dioxide  (cytosol)
   Genes: ERR171272.contigs.RAST.CDS.5001 and ERR171272.contigs.RAST.CDS.4996

12. 3-oxoacyl-[acyl-carrier-protein] reductase (n-C16:0) (3OAR160), EC 1.1.1.100
   3-Oxohexadecanoyl-[acyl-carrier protein] + proton + Nicotinamide adenine dinucleotide phosphate - reduced ⇌ R-3-hydroxypalmitoyl-[acyl-carrier protein] + Nicotinamide adenine dinucleotide phosphate  (cytosol)
   Genes: ERR171272.contigs.RAST.CDS.825 or ERR171272.contigs.RAST.CDS.4201 or ERR171272.contigs.RAST.CDS.5000 or ERR171272.contigs.RAST.CDS.6171 or ERR171272.contigs.RAST.CDS.2866 or ERR171272.contigs.RAST.CDS.5077 or ERR171272.contigs.RAST.CDS.104 or ERR171272.contigs.RAST.CDS.2142 or ERR171272.contigs.RAST.CDS.3662 or ERR171272.contigs.RAST.CDS.3516 or ERR171272.contigs.RAST.CDS.5416

13. 3-oxoacyl-[acyl-carrier-protein] synthase (n-C18:0) (3OAS180), EC 2.3.1.41
   proton + Malonyl-[acyl-carrier protein] + Palmitoyl-ACP (n-C16:0ACP) → 3-Oxooctadecanoyl-[acyl-carrier protein] + acyl carrier protein + Carbon dioxide  (cytosol)
   Genes: ERR171272.contigs.RAST.CDS.5001 and ERR171272.contigs.RAST.CDS.4996

14. 3-oxoacyl-[acyl-carrier-protein] reductase (n-C18:0) (3OAR180), EC 1.1.1.100
   3-Oxooctadecanoyl-[acyl-carrier protein] + proton + Nicotinamide adenine dinucleotide phosphate - reduced ⇌ (R)-3-Hydroxyoctadecanoyl-[acyl-carrier protein] + Nicotinamide adenine dinucleotide phosphate  (cytosol)
   Genes: ERR171272.contigs.RAST.CDS.825 or ERR171272.contigs.RAST.CDS.5416 or ERR171272.contigs.RAST.CDS.3516 or ERR171272.contigs.RAST.CDS.3662 or ERR171272.contigs.RAST.CDS.2142 or ERR171272.contigs.RAST.CDS.2866 or ERR171272.contigs.RAST.CDS.5077 or ERR171272.contigs.RAST.CDS.104 or ERR171272.contigs.RAST.CDS.6171 or ERR171272.contigs.RAST.CDS.5000 or ERR171272.contigs.RAST.CDS.4201

15. 2-methylpropionyl-ACPmalonyl-[acyl-carrier-protein] C-acyltransferase (decarboxylating) (3OAS2M3), EC 2.3.1.41
   2-methylpropionyl-ACP,isobutyryl-ACP + proton + Malonyl-[acyl-carrier protein] → 4-methyl-3-oxo-pentanoyl-ACP + acyl carrier protein + Carbon dioxide  (cytosol)
   Genes: ERR171272.contigs.RAST.CDS.4996 and ERR171272.contigs.RAST.CDS.5001

16. 4-methyl-3-oxo-pentanoyl-ACPNADP+ oxidoreductase (3OAR4M5), EC 1.1.1.100
   4-methyl-3-oxo-pentanoyl-ACP + proton + Nicotinamide adenine dinucleotide phosphate - reduced ⇌ 4-methyl-3-hydroxy-pentanoyl-ACP + Nicotinamide adenine dinucleotide phosphate  (cytosol)
   Genes: ERR171272.contigs.RAST.CDS.6171 or ERR171272.contigs.RAST.CDS.5077 or ERR171272.contigs.RAST.CDS.104 or ERR171272.contigs.RAST.CDS.2866 or ERR171272.contigs.RAST.CDS.4201 or ERR171272.contigs.RAST.CDS.5000 or ERR171272.contigs.RAST.CDS.5416 or ERR171272.contigs.RAST.CDS.2142 or ERR171272.contigs.RAST.CDS.3662 or ERR171272.contigs.RAST.CDS.3516 or ERR171272.contigs.RAST.CDS.825

17. 3-methylbutanoyl-ACPmalonyl-[acyl-carrier-protein] C-acyltransferase (decarboxylating) (3OAS3M4), EC 2.3.1.41
   3-methylbutanoyl-ACP,isovaleryl-ACP + proton + Malonyl-[acyl-carrier protein] → 5-methyl-3-oxo-hexanoyl-ACP + acyl carrier protein + Carbon dioxide  (cytosol)
   Genes: ERR171272.contigs.RAST.CDS.5001 and ERR171272.contigs.RAST.CDS.4996

18. 5-methyl-3-oxo-hexanoyl-ACPNADP+ oxidoreductase (3OAR5M6), EC 1.1.1.100
   5-methyl-3-oxo-hexanoyl-ACP + proton + Nicotinamide adenine dinucleotide phosphate - reduced ⇌ 5-methyl-3-hydroxy-hexanoyl-ACP + Nicotinamide adenine dinucleotide phosphate  (cytosol)
   Genes: ERR171272.contigs.RAST.CDS.4201 or ERR171272.contigs.RAST.CDS.5000 or ERR171272.contigs.RAST.CDS.6171 or ERR171272.contigs.RAST.CDS.5077 or ERR171272.contigs.RAST.CDS.104 or ERR171272.contigs.RAST.CDS.2866 or ERR171272.contigs.RAST.CDS.2142 or ERR171272.contigs.RAST.CDS.3516 or ERR171272.contigs.RAST.CDS.3662 or ERR171272.contigs.RAST.CDS.5416 or ERR171272.contigs.RAST.CDS.825

19. 5-methyl-3-hydroxy-hexanoyl-ACP hydro-lyase (3HAD5M6), EC 4.2.1.59
   5-methyl-3-hydroxy-hexanoyl-ACP → 5-methyl-trans-hex-2-enoyl-ACP + Water  (cytosol)

20. 5-methyl-trans-hex-2-enoyl-ACPNAD+ oxidoreductase (A-specific) (EAR5M6x), EC 1.3.1.9
   5-methyl-trans-hex-2-enoyl-ACP + proton + Nicotinamide adenine dinucleotide - reduced → 5-methyl-hexanoyl-ACP + Nicotinamide adenine dinucleotide  (cytosol)

21. 5-methyl-hexanoyl-ACPmalonyl-[acyl-carrier-protein] C-acyltransferase (decarboxylating) (3OAS5M6), EC 2.3.1.41
   5-methyl-hexanoyl-ACP + proton + Malonyl-[acyl-carrier protein] → 7-methyl-3-oxo-octanoyl-ACP + acyl carrier protein + Carbon dioxide  (cytosol)
   Genes: ERR171272.contigs.RAST.CDS.5001 and ERR171272.contigs.RAST.CDS.4996

22. 7-methyl-3-oxo-octanoyl-ACPNADP+ oxidoreductase (3OAR7M8), EC 1.1.1.100
   7-methyl-3-oxo-octanoyl-ACP + proton + Nicotinamide adenine dinucleotide phosphate - reduced ⇌ 7-methyl-3-hydroxy-octanoyl-ACP + Nicotinamide adenine dinucleotide phosphate  (cytosol)
   Genes: ERR171272.contigs.RAST.CDS.825 or ERR171272.contigs.RAST.CDS.5000 or ERR171272.contigs.RAST.CDS.4201 or ERR171272.contigs.RAST.CDS.2866 or ERR171272.contigs.RAST.CDS.5077 or ERR171272.contigs.RAST.CDS.104 or ERR171272.contigs.RAST.CDS.6171 or ERR171272.contigs.RAST.CDS.3516 or ERR171272.contigs.RAST.CDS.3662 or ERR171272.contigs.RAST.CDS.2142 or ERR171272.contigs.RAST.CDS.5416

23. 7-methyl-3-hydroxy-octanoyl-ACP hydro-lyase (3HAD7M8), EC 4.2.1.59
   7-methyl-3-hydroxy-octanoyl-ACP → 7-methyl-trans-oct-2-enoyl-ACP + Water  (cytosol)

24. 7mtoct2eACP[c][e]:nad[c]P+ oxidoreductase (A-specific) (EAR7M8), EC 1.3.1.10
   7-methyl-trans-oct-2-enoyl-ACP + proton + Nicotinamide adenine dinucleotide phosphate - reduced → 7-methyl-octanoyl-ACP + Nicotinamide adenine dinucleotide phosphate  (cytosol)

25. 7-methyl-octanoyl-ACPmalonyl-[acyl-carrier-protein] C-acyltransferase (decarboxylating) (3OAS7M8), EC 2.3.1.41
   7-methyl-octanoyl-ACP + proton + Malonyl-[acyl-carrier protein] → 9-methyl-3-oxo-decanoyl-ACP + acyl carrier protein + Carbon dioxide  (cytosol)
   Genes: ERR171272.contigs.RAST.CDS.4996 and ERR171272.contigs.RAST.CDS.5001

26. 9-methyl-3-oxo-decanoyl-ACPNADP+ oxidoreductase (3OAR9M10), EC 1.1.1.100
   9-methyl-3-oxo-decanoyl-ACP + proton + Nicotinamide adenine dinucleotide phosphate - reduced ⇌ 9-methyl-3-hydroxy-decanoyl-ACP + Nicotinamide adenine dinucleotide phosphate  (cytosol)
   Genes: ERR171272.contigs.RAST.CDS.6171 or ERR171272.contigs.RAST.CDS.5077 or ERR171272.contigs.RAST.CDS.2866 or ERR171272.contigs.RAST.CDS.104 or ERR171272.contigs.RAST.CDS.4201 or ERR171272.contigs.RAST.CDS.5000 or ERR171272.contigs.RAST.CDS.5416 or ERR171272.contigs.RAST.CDS.2142 or ERR171272.contigs.RAST.CDS.3662 or ERR171272.contigs.RAST.CDS.3516 or ERR171272.contigs.RAST.CDS.825

27. 9-methyl-3-hydroxy-decanoyl-ACP hydro-lyase (3HAD9M10), EC 4.2.1.59
   9-methyl-3-hydroxy-decanoyl-ACP → 9-methyl-trans-dec-2-enoyl-ACP + Water  (cytosol)

28. 9mtdec2eACP[c][e]:nad[c]P+ oxidoreductase (A-specific (EAR9M10), EC 1.3.1.10
   9-methyl-trans-dec-2-enoyl-ACP + proton + Nicotinamide adenine dinucleotide phosphate - reduced → 9-methyl-decanoyl-ACP + Nicotinamide adenine dinucleotide phosphate  (cytosol)

29. 9-methyl-decanoyl-ACPmalonyl-[acyl-carrier-protein] C-acyltransferase (decarboxylating) (3OAS9M10), EC 2.3.1.41
   9-methyl-decanoyl-ACP + proton + Malonyl-[acyl-carrier protein] → 11-methyl-3-oxo-dodecanoyl-ACP + acyl carrier protein + Carbon dioxide  (cytosol)
   Genes: ERR171272.contigs.RAST.CDS.5001 and ERR171272.contigs.RAST.CDS.4996

30. 11-methyl-3-oxo-dodecanoyl-ACPNADP+ oxidoreductase (3OAR11M12), EC 1.1.1.100
   11-methyl-3-oxo-dodecanoyl-ACP + proton + Nicotinamide adenine dinucleotide phosphate - reduced ⇌ 11-methyl-3-hydroxy-dodecanoyl-ACP + Nicotinamide adenine dinucleotide phosphate  (cytosol)
   Genes: ERR171272.contigs.RAST.CDS.5000 or ERR171272.contigs.RAST.CDS.4201 or ERR171272.contigs.RAST.CDS.2866 or ERR171272.contigs.RAST.CDS.5077 or ERR171272.contigs.RAST.CDS.104 or ERR171272.contigs.RAST.CDS.6171 or ERR171272.contigs.RAST.CDS.3662 or ERR171272.contigs.RAST.CDS.3516 or ERR171272.contigs.RAST.CDS.2142 or ERR171272.contigs.RAST.CDS.5416 or ERR171272.contigs.RAST.CDS.825

31. 11-methyl-3-hydroxy-dodecanoyl-ACP hydro-lyase (3HAD11M12), EC 4.2.1.59
   11-methyl-3-hydroxy-dodecanoyl-ACP → 11-methyl-trans-dodec-2-enoyl-ACP + Water  (cytosol)

32. 11mtddec2eACP[c][e]:nad[c]P+ oxidoreductase (A-specific) (EAR11M12), EC 1.3.1.10
   11-methyl-trans-dodec-2-enoyl-ACP + proton + Nicotinamide adenine dinucleotide phosphate - reduced → 11-methyl-dodecanoyl-ACP + Nicotinamide adenine dinucleotide phosphate  (cytosol)

33. 11-methyl-dodecanoyl-ACPmalonyl-[acyl-carrier-protein] C-acyltransferase (decarboxylating) (3OAS11M12), EC 2.3.1.41
   11-methyl-dodecanoyl-ACP + proton + Malonyl-[acyl-carrier protein] → 13-methyl-3-oxo-tetra-decanoyl-ACP + acyl carrier protein + Carbon dioxide  (cytosol)
   Genes: ERR171272.contigs.RAST.CDS.4996 and ERR171272.contigs.RAST.CDS.5001

34. 13-methyl-3-oxo-tetra-decanoyl-ACPNADP+ oxidoreductase (3OAR13M14), EC 1.1.1.100
   13-methyl-3-oxo-tetra-decanoyl-ACP + proton + Nicotinamide adenine dinucleotide phosphate - reduced ⇌ 13-methyl-3-hydroxy-tetra-decanoyl-ACP + Nicotinamide adenine dinucleotide phosphate  (cytosol)
   Genes: ERR171272.contigs.RAST.CDS.825 or ERR171272.contigs.RAST.CDS.6171 or ERR171272.contigs.RAST.CDS.5077 or ERR171272.contigs.RAST.CDS.104 or ERR171272.contigs.RAST.CDS.2866 or ERR171272.contigs.RAST.CDS.4201 or ERR171272.contigs.RAST.CDS.5000 or ERR171272.contigs.RAST.CDS.5416 or ERR171272.contigs.RAST.CDS.2142 or ERR171272.contigs.RAST.CDS.3516 or ERR171272.contigs.RAST.CDS.3662

35. 13-methyl-3-hydroxy-tetra-decanoyl-ACP hydro-lyase (3HAD13M14), EC 4.2.1.59
   13-methyl-3-hydroxy-tetra-decanoyl-ACP → 13-methyl-trans-tetra-dec-2-enoyl-ACP + Water  (cytosol)

36. 13mtmrs2eACP[c][e]:nad[c]P+ oxidoreductase (A-specific) (EAR13M14), EC 1.3.1.10
   13-methyl-trans-tetra-dec-2-enoyl-ACP + proton + Nicotinamide adenine dinucleotide phosphate - reduced → 13-methyl-tetra-decanoyl-ACP + Nicotinamide adenine dinucleotide phosphate  (cytosol)

37. 13-methyl-tetra-decanoyl-ACPmalonyl-[acyl-carrier-protein] C-acyltransferase (decarboxylating) (3OAS13M14), EC 2.3.1.41
   13-methyl-tetra-decanoyl-ACP + proton + Malonyl-[acyl-carrier protein] → 15-methyl-3-oxo-hexa-decanoyl-ACP + acyl carrier protein + Carbon dioxide  (cytosol)
   Genes: ERR171272.contigs.RAST.CDS.5001 and ERR171272.contigs.RAST.CDS.4996

38. 15-methyl-3-oxo-hexa-decanoyl-ACPNADP+ oxidoreductase (3OAR15M16), EC 1.1.1.100
   15-methyl-3-oxo-hexa-decanoyl-ACP + proton + Nicotinamide adenine dinucleotide phosphate - reduced ⇌ 15-methyl-3-hydroxy-hexa-decanoyl-ACP + Nicotinamide adenine dinucleotide phosphate  (cytosol)
   Genes: ERR171272.contigs.RAST.CDS.825 or ERR171272.contigs.RAST.CDS.3516 or ERR171272.contigs.RAST.CDS.3662 or ERR171272.contigs.RAST.CDS.2142 or ERR171272.contigs.RAST.CDS.5416 or ERR171272.contigs.RAST.CDS.5000 or ERR171272.contigs.RAST.CDS.4201 or ERR171272.contigs.RAST.CDS.5077 or ERR171272.contigs.RAST.CDS.2866 or ERR171272.contigs.RAST.CDS.104 or ERR171272.contigs.RAST.CDS.6171

39. 15-methyl-3-hydroxy-hexa-decanoyl-ACP hydro-lyase (3HAD15M16), EC 4.2.1.59
   15-methyl-3-hydroxy-hexa-decanoyl-ACP → 15-methyl-trans-hexa-dec-2-enoyl-ACP + Water  (cytosol)

40. 15mtpalm2eACP[c][e]:nad[c]P+ oxidoreductase (A-specific) (EAR15M16), EC 1.3.1.10
   15-methyl-trans-hexa-dec-2-enoyl-ACP + proton + Nicotinamide adenine dinucleotide phosphate - reduced → 15-methyl-hexa-decanoyl-ACP + Nicotinamide adenine dinucleotide phosphate  (cytosol)

41. 4-methyl-3-oxo-hexanoyl-ACPmalonyl-[acyl-carrier-protein] C-acyltransferase (decarboxylating) (3OAS4M3O6), EC 2.3.1.41
   2-methylbutanoyl-ACP,2-methylbutyryl-ACP + proton + Malonyl-[acyl-carrier protein] → 4-methyl-3-oxo-hexanoyl-ACP + acyl carrier protein + Carbon dioxide  (cytosol)
   Genes: ERR171272.contigs.RAST.CDS.4996 and ERR171272.contigs.RAST.CDS.5001

42. 4-methyl-3-oxo-hexanoyl-ACPNADP+ oxidoreductase (3OAR4M6), EC 1.1.1.100
   4-methyl-3-oxo-hexanoyl-ACP + proton + Nicotinamide adenine dinucleotide phosphate - reduced ⇌ 4-methyl-3-hydroxy-hexanoyl-ACP + Nicotinamide adenine dinucleotide phosphate  (cytosol)
   Genes: ERR171272.contigs.RAST.CDS.3662 or ERR171272.contigs.RAST.CDS.3516 or ERR171272.contigs.RAST.CDS.2142 or ERR171272.contigs.RAST.CDS.5416 or ERR171272.contigs.RAST.CDS.5000 or ERR171272.contigs.RAST.CDS.4201 or ERR171272.contigs.RAST.CDS.5077 or ERR171272.contigs.RAST.CDS.2866 or ERR171272.contigs.RAST.CDS.104 or ERR171272.contigs.RAST.CDS.6171 or ERR171272.contigs.RAST.CDS.825

43. 4-methyl-3-hydroxy-hexanoyl-ACP hydro-lyase (3HAD4M6), EC 4.2.1.59
   4-methyl-3-hydroxy-hexanoyl-ACP → 4-methyl-trans-hex-2-enoyl-ACP + Water  (cytosol)

44. 4mthex2eACP[c][e]:nad[c]P+ oxidoreductase (A-specific) (EAR4M6), EC 1.3.1.10
   4-methyl-trans-hex-2-enoyl-ACP + proton + Nicotinamide adenine dinucleotide phosphate - reduced → 4-methyl-hexanoyl-ACP + Nicotinamide adenine dinucleotide phosphate  (cytosol)

45. 4-methyl-hexanoyl-ACPmalonyl-[acyl-carrier-protein] C-acyltransferase (decarboxylating) (3OAS4M6), EC 2.3.1.41
   4-methyl-hexanoyl-ACP + proton + Malonyl-[acyl-carrier protein] → 6-methyl-3-oxo-octanoyl-ACP + acyl carrier protein + Carbon dioxide  (cytosol)
   Genes: ERR171272.contigs.RAST.CDS.5001 and ERR171272.contigs.RAST.CDS.4996

46. 6-methyl-3-oxo-octanoyl-ACPNADP+ oxidoreductase (3OAR6M8), EC 1.1.1.100
   6-methyl-3-oxo-octanoyl-ACP + proton + Nicotinamide adenine dinucleotide phosphate - reduced ⇌ 6-methyl-3-hydroxy-octanoyl-ACP + Nicotinamide adenine dinucleotide phosphate  (cytosol)
   Genes: ERR171272.contigs.RAST.CDS.825 or ERR171272.contigs.RAST.CDS.3662 or ERR171272.contigs.RAST.CDS.3516 or ERR171272.contigs.RAST.CDS.2142 or ERR171272.contigs.RAST.CDS.5416 or ERR171272.contigs.RAST.CDS.5000 or ERR171272.contigs.RAST.CDS.4201 or ERR171272.contigs.RAST.CDS.5077 or ERR171272.contigs.RAST.CDS.2866 or ERR171272.contigs.RAST.CDS.104 or ERR171272.contigs.RAST.CDS.6171

47. 6-methyl-3-hydroxy-octanoyl-ACP hydro-lyase (3HAD6M8), EC 4.2.1.59
   6-methyl-3-hydroxy-octanoyl-ACP → 6-methyl-trans-oct-2-enoyl-ACP + Water  (cytosol)

48. 6-methyl-trans-oct-2-enoyl-ACPNAD+ oxidoreductase (A-specific) (EAR6M8x), EC 1.3.1.9
   6-methyl-trans-oct-2-enoyl-ACP + proton + Nicotinamide adenine dinucleotide - reduced → 6-methyl-octanoyl-ACP + Nicotinamide adenine dinucleotide  (cytosol)

49. 6-methyl-octanoyl-ACPmalonyl-[acyl-carrier-protein] C-acyltransferase (decarboxylating) (3OAS6M8), EC 2.3.1.41
   6-methyl-octanoyl-ACP + proton + Malonyl-[acyl-carrier protein] → 8-methyl-3-oxo-decanoyl-ACP + acyl carrier protein + Carbon dioxide  (cytosol)
   Genes: ERR171272.contigs.RAST.CDS.4996 and ERR171272.contigs.RAST.CDS.5001

50. 8-methyl-3-oxo-decanoyl-ACPNADP+ oxidoreductase (3OAR8M10), EC 1.1.1.100
   8-methyl-3-oxo-decanoyl-ACP + proton + Nicotinamide adenine dinucleotide phosphate - reduced ⇌ 8-methyl-3-hydroxy-decanoyl-ACP + Nicotinamide adenine dinucleotide phosphate  (cytosol)
   Genes: ERR171272.contigs.RAST.CDS.825 or ERR171272.contigs.RAST.CDS.5416 or ERR171272.contigs.RAST.CDS.2142 or ERR171272.contigs.RAST.CDS.3662 or ERR171272.contigs.RAST.CDS.3516 or ERR171272.contigs.RAST.CDS.6171 or ERR171272.contigs.RAST.CDS.2866 or ERR171272.contigs.RAST.CDS.5077 or ERR171272.contigs.RAST.CDS.104 or ERR171272.contigs.RAST.CDS.4201 or ERR171272.contigs.RAST.CDS.5000

51. 8-methyl-3-hydroxy-decanoyl-ACP hydro-lyase (3HAD8M10), EC 4.2.1.59
   8-methyl-3-hydroxy-decanoyl-ACP → 8-methyl-trans-dec-2-enoyl-ACP + Water  (cytosol)

52. 8-methyl-trans-dec-2-enoyl-ACPNAD+ oxidoreductase (A-specific) (EAR8M10x), EC 1.3.1.9
   8-methyl-trans-dec-2-enoyl-ACP + proton + Nicotinamide adenine dinucleotide - reduced → 8-methyl-decanoyl-ACP + Nicotinamide adenine dinucleotide  (cytosol)

53. 8-methyl-decanoyl-ACPmalonyl-[acyl-carrier-protein] C-acyltransferase (decarboxylating) (3OAS8M10), EC 2.3.1.41
   8-methyl-decanoyl-ACP + proton + Malonyl-[acyl-carrier protein] → 10-methyl-3-oxo-dodecanoyl-ACP + acyl carrier protein + Carbon dioxide  (cytosol)
   Genes: ERR171272.contigs.RAST.CDS.5001 and ERR171272.contigs.RAST.CDS.4996

54. 10-methyl-3-oxo-dodecanoyl-ACPNADP+ oxidoreductase (3OAR10M12), EC 1.1.1.100
   10-methyl-3-oxo-dodecanoyl-ACP + proton + Nicotinamide adenine dinucleotide phosphate - reduced ⇌ 10-methyl-3-hydroxy-dodecanoyl-ACP + Nicotinamide adenine dinucleotide phosphate  (cytosol)
   Genes: ERR171272.contigs.RAST.CDS.2142 or ERR171272.contigs.RAST.CDS.3516 or ERR171272.contigs.RAST.CDS.3662 or ERR171272.contigs.RAST.CDS.5416 or ERR171272.contigs.RAST.CDS.4201 or ERR171272.contigs.RAST.CDS.5000 or ERR171272.contigs.RAST.CDS.6171 or ERR171272.contigs.RAST.CDS.2866 or ERR171272.contigs.RAST.CDS.5077 or ERR171272.contigs.RAST.CDS.104 or ERR171272.contigs.RAST.CDS.825

55. 10-methyl-3-hydroxy-dodecanoyl-ACP hydro-lyase (3HAD10M12), EC 4.2.1.59
   10-methyl-3-hydroxy-dodecanoyl-ACP → 10-methyl-trans-dodec-2-enoyl-ACP + Water  (cytosol)

56. 10mtddec2eACP[c][e]:nad[c]P+ oxidoreductase (A-specific) (EAR10M12), EC 1.3.1.10
   10-methyl-trans-dodec-2-enoyl-ACP + proton + Nicotinamide adenine dinucleotide phosphate - reduced → 10-methyl-dodecanoyl-ACP + Nicotinamide adenine dinucleotide phosphate  (cytosol)

57. 10-methyl-dodecanoyl-ACPmalonyl-[acyl-carrier-protein] C-acyltransferase (decarboxylating) (3OAS10M12), EC 2.3.1.41
   10-methyl-dodecanoyl-ACP + proton + Malonyl-[acyl-carrier protein] → 12-methyl-3-oxo-tetra-decanoyl-ACP + acyl carrier protein + Carbon dioxide  (cytosol)
   Genes: ERR171272.contigs.RAST.CDS.5001 and ERR171272.contigs.RAST.CDS.4996

58. 12-methyl-3-oxo-tetra-decanoyl-ACPNADP+ oxidoreductase (3OAR12M14), EC 1.1.1.100
   12-methyl-3-oxo-tetra-decanoyl-ACP + proton + Nicotinamide adenine dinucleotide phosphate - reduced ⇌ 12-methyl-3-hydroxy-tetra-decanoyl-ACP + Nicotinamide adenine dinucleotide phosphate  (cytosol)
   Genes: ERR171272.contigs.RAST.CDS.5077 or ERR171272.contigs.RAST.CDS.2866 or ERR171272.contigs.RAST.CDS.104 or ERR171272.contigs.RAST.CDS.6171 or ERR171272.contigs.RAST.CDS.5000 or ERR171272.contigs.RAST.CDS.4201 or ERR171272.contigs.RAST.CDS.5416 or ERR171272.contigs.RAST.CDS.3662 or ERR171272.contigs.RAST.CDS.3516 or ERR171272.contigs.RAST.CDS.2142 or ERR171272.contigs.RAST.CDS.825

59. 12-methyl-3-hydroxy-tetra-decanoyl-ACP hydro-lyase (3HAD12M14), EC 4.2.1.59
   12-methyl-3-hydroxy-tetra-decanoyl-ACP → 12-methyl-trans-tetra-dec-2-enoyl-ACP + Water  (cytosol)

60. 12mtmrs2eACP[c][e]:nad[c]P+ oxidoreductase (A-specific) (EAR12M14), EC 1.3.1.10
   12-methyl-trans-tetra-dec-2-enoyl-ACP + proton + Nicotinamide adenine dinucleotide phosphate - reduced → 12-methyl-tetra-decanoyl-ACP + Nicotinamide adenine dinucleotide phosphate  (cytosol)

61. 12-methyl-tetra-decanoyl-ACPmalonyl-[acyl-carrier-protein] C-acyltransferase (decarboxylating) (3OAS12M14), EC 2.3.1.41
   12-methyl-tetra-decanoyl-ACP + proton + Malonyl-[acyl-carrier protein] → 14-methyl-3-oxo-hexa-decanoyl-ACP + acyl carrier protein + Carbon dioxide  (cytosol)
   Genes: ERR171272.contigs.RAST.CDS.4996 and ERR171272.contigs.RAST.CDS.5001

62. 14-methyl-3-oxo-hexa-decanoyl-ACPNADP+ oxidoreductase (3OAR14M16), EC 1.1.1.100
   14-methyl-3-oxo-hexa-decanoyl-ACP + proton + Nicotinamide adenine dinucleotide phosphate - reduced ⇌ 14-methyl-3-hydroxy-hexa-decanoyl-ACP + Nicotinamide adenine dinucleotide phosphate  (cytosol)
   Genes: ERR171272.contigs.RAST.CDS.5077 or ERR171272.contigs.RAST.CDS.2866 or ERR171272.contigs.RAST.CDS.104 or ERR171272.contigs.RAST.CDS.6171 or ERR171272.contigs.RAST.CDS.5000 or ERR171272.contigs.RAST.CDS.4201 or ERR171272.contigs.RAST.CDS.5416 or ERR171272.contigs.RAST.CDS.3662 or ERR171272.contigs.RAST.CDS.3516 or ERR171272.contigs.RAST.CDS.2142 or ERR171272.contigs.RAST.CDS.825

63. 14-methyl-3-hydroxy-hexa-decanoyl-ACP hydro-lyase (3HAD14M16), EC 4.2.1.59
   14-methyl-3-hydroxy-hexa-decanoyl-ACP → 14-methyl-trans-hexa-dec-2-enoyl-ACP + Water  (cytosol)

64. 14mtpalm2eACP[c][e]:nad[c]P+ oxidoreductase (A-specific) (EAR14M16), EC 1.3.1.10
   14-methyl-trans-hexa-dec-2-enoyl-ACP + proton + Nicotinamide adenine dinucleotide phosphate - reduced → 14-methyl-hexa-decanoyl-ACP + Nicotinamide adenine dinucleotide phosphate  (cytosol)

65. 4-methyl-pentanoyl-ACPmalonyl-[acyl-carrier-protein] C-acyltransferase (decarboxylating) (3OAS4M5), EC 2.3.1.41
   4-methyl-pentanoyl-ACP + proton + Malonyl-[acyl-carrier protein] → 6-methyl-3-oxo-heptanoyl-ACP + acyl carrier protein + Carbon dioxide  (cytosol)
   Genes: ERR171272.contigs.RAST.CDS.5001 and ERR171272.contigs.RAST.CDS.4996

66. 6-methyl-3-oxo-heptanoyl-ACPNADP+ oxidoreductase (3OAR6M7), EC 1.1.1.100
   6-methyl-3-oxo-heptanoyl-ACP + proton + Nicotinamide adenine dinucleotide phosphate - reduced ⇌ 6-methyl-3-hydroxy-heptanoyl-ACP + Nicotinamide adenine dinucleotide phosphate  (cytosol)
   Genes: ERR171272.contigs.RAST.CDS.825 or ERR171272.contigs.RAST.CDS.6171 or ERR171272.contigs.RAST.CDS.5077 or ERR171272.contigs.RAST.CDS.104 or ERR171272.contigs.RAST.CDS.2866 or ERR171272.contigs.RAST.CDS.4201 or ERR171272.contigs.RAST.CDS.5000 or ERR171272.contigs.RAST.CDS.5416 or ERR171272.contigs.RAST.CDS.2142 or ERR171272.contigs.RAST.CDS.3516 or ERR171272.contigs.RAST.CDS.3662

67. 3-oxoacyl-[acyl-carrier-protein] synthase (n-C6:0) (3OAS60), EC 2.3.1.41
   Butyryl-ACP (n-C4:0ACP) + proton + Malonyl-[acyl-carrier protein] → 3-Oxohexanoyl-[acyl-carrier protein] + acyl carrier protein + Carbon dioxide  (cytosol)
   Genes: ERR171272.contigs.RAST.CDS.4996 and ERR171272.contigs.RAST.CDS.5001

68. 3-oxoacyl-[acyl-carrier-protein] reductase (n-C6:0) (3OAR60), EC 1.1.1.100
   3-Oxohexanoyl-[acyl-carrier protein] + proton + Nicotinamide adenine dinucleotide phosphate - reduced ⇌ (R)-3-Hydroxyhexanoyl-[acyl-carrier protein] + Nicotinamide adenine dinucleotide phosphate  (cytosol)
   Genes: ERR171272.contigs.RAST.CDS.6171 or ERR171272.contigs.RAST.CDS.5077 or ERR171272.contigs.RAST.CDS.2866 or ERR171272.contigs.RAST.CDS.104 or ERR171272.contigs.RAST.CDS.4201 or ERR171272.contigs.RAST.CDS.5000 or ERR171272.contigs.RAST.CDS.5416 or ERR171272.contigs.RAST.CDS.2142 or ERR171272.contigs.RAST.CDS.3516 or ERR171272.contigs.RAST.CDS.3662 or ERR171272.contigs.RAST.CDS.825

69. 6-methyl-heptanoyl-ACPmalonyl-[acyl-carrier-protein] C-acyltransferase (decarboxylating) (3OAS6M7), EC 2.3.1.41
   6-methyl-heptanoyl-ACP + proton + Malonyl-[acyl-carrier protein] → 8-methyl-3-oxo-nonanoyl-ACP + acyl carrier protein + Carbon dioxide  (cytosol)
   Genes: ERR171272.contigs.RAST.CDS.5001 and ERR171272.contigs.RAST.CDS.4996

70. 8-methyl-3-oxo-nonanoyl-ACPNADP+ oxidoreductase (3OAR8M9), EC 1.1.1.100
   8-methyl-3-oxo-nonanoyl-ACP + proton + Nicotinamide adenine dinucleotide phosphate - reduced ⇌ 8-methyl-3-hydroxy-nonanoyl-ACP + Nicotinamide adenine dinucleotide phosphate  (cytosol)
   Genes: ERR171272.contigs.RAST.CDS.2866 or ERR171272.contigs.RAST.CDS.5077 or ERR171272.contigs.RAST.CDS.104 or ERR171272.contigs.RAST.CDS.6171 or ERR171272.contigs.RAST.CDS.5000 or ERR171272.contigs.RAST.CDS.4201 or ERR171272.contigs.RAST.CDS.5416 or ERR171272.contigs.RAST.CDS.3516 or ERR171272.contigs.RAST.CDS.3662 or ERR171272.contigs.RAST.CDS.2142 or ERR171272.contigs.RAST.CDS.825

71. 3-oxoacyl-[acyl-carrier-protein] synthase (n-C8:0) (3OAS80), EC 2.3.1.41
   proton + Hexanoyl-ACP (n-C6:0ACP) + Malonyl-[acyl-carrier protein] → 3-Oxooctanoyl-[acyl-carrier protein] + acyl carrier protein + Carbon dioxide  (cytosol)
   Genes: ERR171272.contigs.RAST.CDS.5001 and ERR171272.contigs.RAST.CDS.4996

72. 3-oxoacyl-[acyl-carrier-protein] reductase (n-C8:0) (3OAR80), EC 1.1.1.100
   3-Oxooctanoyl-[acyl-carrier protein] + proton + Nicotinamide adenine dinucleotide phosphate - reduced ⇌ (R)-3-Hydroxyoctanoyl-[acyl-carrier protein] + Nicotinamide adenine dinucleotide phosphate  (cytosol)
   Genes: ERR171272.contigs.RAST.CDS.825 or ERR171272.contigs.RAST.CDS.4201 or ERR171272.contigs.RAST.CDS.5000 or ERR171272.contigs.RAST.CDS.6171 or ERR171272.contigs.RAST.CDS.2866 or ERR171272.contigs.RAST.CDS.5077 or ERR171272.contigs.RAST.CDS.104 or ERR171272.contigs.RAST.CDS.2142 or ERR171272.contigs.RAST.CDS.3662 or ERR171272.contigs.RAST.CDS.3516 or ERR171272.contigs.RAST.CDS.5416

73. 8-methyl-nonanoyl-ACPmalonyl-[acyl-carrier-protein] C-acyltransferase (decarboxylating) (3OAS8M9), EC 2.3.1.41
   8-methyl-nonanoyl-ACP + proton + Malonyl-[acyl-carrier protein] → 10-methyl-3-oxo-undecanoyl-ACP + acyl carrier protein + Carbon dioxide  (cytosol)
   Genes: ERR171272.contigs.RAST.CDS.4996 and ERR171272.contigs.RAST.CDS.5001

74. 10-methyl-3-oxo-undecanoyl-ACPNADP+ oxidoreductase (3OAR10M11), EC 1.1.1.100
   10-methyl-3-oxo-undecanoyl-ACP + proton + Nicotinamide adenine dinucleotide phosphate - reduced ⇌ 10-methyl-3-hydroxy-undecanoyl-ACP + Nicotinamide adenine dinucleotide phosphate  (cytosol)
   Genes: ERR171272.contigs.RAST.CDS.825 or ERR171272.contigs.RAST.CDS.5416 or ERR171272.contigs.RAST.CDS.2142 or ERR171272.contigs.RAST.CDS.3662 or ERR171272.contigs.RAST.CDS.3516 or ERR171272.contigs.RAST.CDS.6171 or ERR171272.contigs.RAST.CDS.2866 or ERR171272.contigs.RAST.CDS.5077 or ERR171272.contigs.RAST.CDS.104 or ERR171272.contigs.RAST.CDS.4201 or ERR171272.contigs.RAST.CDS.5000

75. Fatty-Acid- Coenzyme A Ligase (Tetradecanoate) (FACOAL140i), EC 6.2.1.3
   ATP + Coenzyme A + tetradecanoate (n-C14:0) → AMP + Diphosphate + Tetradecanoyl-CoA (n-C14:0CoA)  (cytosol)
   Genes: ERR171272.contigs.RAST.CDS.361 or ERR171272.contigs.RAST.CDS.4111 or ERR171272.contigs.RAST.CDS.1901 or ERR171272.contigs.RAST.CDS.2199

76. C160 Fatty Acid Activation (FACOAL160i), EC 6.2.1.3
   ATP + Coenzyme A + Hexadecanoate (n-C16:0) → AMP + Palmitoyl-CoA (n-C16:0CoA) + Diphosphate  (cytosol)
   Genes: ERR171272.contigs.RAST.CDS.361 or ERR171272.contigs.RAST.CDS.1901 or ERR171272.contigs.RAST.CDS.2199 or ERR171272.contigs.RAST.CDS.4111

77. Fatty-Acid- Coenzyme A Ligase (Hexadecenoate) (FACOAL161)
   ATP + Coenzyme A + Hexadecenoate (n-C16:1) ⇌ AMP + Hexadecenoyl-CoA (n-C16:1CoA) + Diphosphate  (cytosol)
   Genes: ERR171272.contigs.RAST.CDS.361 or ERR171272.contigs.RAST.CDS.2199 or ERR171272.contigs.RAST.CDS.1901 or ERR171272.contigs.RAST.CDS.4111

78. C180 Fatty Acid Activation (FACOAL180i), EC 6.2.1.3
   ATP + Coenzyme A + octadecanoate (n-C18:0) → AMP + Diphosphate + Stearoyl-CoA (n-C18:0CoA)  (cytosol)
   Genes: ERR171272.contigs.RAST.CDS.361 or ERR171272.contigs.RAST.CDS.4111 or ERR171272.contigs.RAST.CDS.2199 or ERR171272.contigs.RAST.CDS.1901

79. C181 Fatty Acid Activation (FACOAL181i), EC 6.2.1.3
   ATP + Coenzyme A + octadecenoate (n-C18:1) → AMP + Octadecenoyl-CoA (n-C18:1CoA) + Diphosphate  (cytosol)
   Genes: ERR171272.contigs.RAST.CDS.1901 or ERR171272.contigs.RAST.CDS.2199 or ERR171272.contigs.RAST.CDS.4111 or ERR171272.contigs.RAST.CDS.361

80. fatty-acid--CoA ligase (ANTEISO15) (FACOALAI15), EC 6.2.1.3
   ATP + Coenzyme A + Fatty acid (Anteiso-C15:0) ⇌ fa4coa,Anteiso-C15:0 CoA Anteisopentadecanoyl-CoA + AMP + Diphosphate  (cytosol)
   Genes: ERR171272.contigs.RAST.CDS.361 or ERR171272.contigs.RAST.CDS.4111 or ERR171272.contigs.RAST.CDS.1901 or ERR171272.contigs.RAST.CDS.2199

81. fatty-acid--CoA ligase (ANTEISO17) (FACOALAI17), EC 6.2.1.3
   ATP + Coenzyme A + Fatty acid (Anteiso-C17:0) ⇌ fa12coa,Anteiso-C17:0 CoA Anteisoheptadecanoyl-CoA + AMP + Diphosphate  (cytosol)
   Genes: ERR171272.contigs.RAST.CDS.4111 or ERR171272.contigs.RAST.CDS.1901 or ERR171272.contigs.RAST.CDS.2199 or ERR171272.contigs.RAST.CDS.361

82. fatty-acid--CoA ligase (ISO14) (FACOALI14), EC 6.2.1.3
   ATP + Coenzyme A + Fatty acid (Iso-C14:0) ⇌ AMP + fa1coa,Iso-C14:0 CoA Isotetradecanoyl-CoA + Diphosphate  (cytosol)
   Genes: ERR171272.contigs.RAST.CDS.1901 or ERR171272.contigs.RAST.CDS.2199 or ERR171272.contigs.RAST.CDS.4111 or ERR171272.contigs.RAST.CDS.361

83. fatty-acid--CoA ligase (ISO15) (FACOALI15), EC 6.2.1.3
   ATP + Coenzyme A + Fatty acid (Iso-C15:0) ⇌ AMP + fa3coa,Iso-C15:0 CoA Isopentadecanoyl-CoA + Diphosphate  (cytosol)
   Genes: ERR171272.contigs.RAST.CDS.2199 or ERR171272.contigs.RAST.CDS.1901 or ERR171272.contigs.RAST.CDS.4111 or ERR171272.contigs.RAST.CDS.361

84. fatty-acid--CoA ligase (ISO16) (FACOALI16), EC 6.2.1.3
   ATP + Coenzyme A + Fatty acid (iso-C16:0) ⇌ AMP + fa6coa,Iso-C16:0 CoA Isohexadecanoyl-CoA + Diphosphate  (cytosol)
   Genes: ERR171272.contigs.RAST.CDS.4111 or ERR171272.contigs.RAST.CDS.1901 or ERR171272.contigs.RAST.CDS.2199 or ERR171272.contigs.RAST.CDS.361

85. fatty-acid--CoA ligase (ISO17) (FACOALI17), EC 6.2.1.3
   ATP + Coenzyme A + Fatty acid (Iso-C17:0) ⇌ AMP + fa11coa, Iso-C17:0 CoA Isoheptadecanoyl-CoA + Diphosphate  (cytosol)
   Genes: ERR171272.contigs.RAST.CDS.361 or ERR171272.contigs.RAST.CDS.1901 or ERR171272.contigs.RAST.CDS.2199 or ERR171272.contigs.RAST.CDS.4111

86. beta-ketoacyl-ACP synthase (KAS14), EC 2.3.1.41
   Acetyl-ACP + proton + Malonyl-[acyl-carrier protein] → acyl carrier protein + Acetoacetyl-ACP + Carbon dioxide  (cytosol)
   Genes: ERR171272.contigs.RAST.CDS.5001 and ERR171272.contigs.RAST.CDS.4996

87. 3-oxoacyl-[acyl-carrier-protein] reductase (n-C4:0) (3OAR40), EC 1.1.1.100
   Acetoacetyl-ACP + proton + Nicotinamide adenine dinucleotide phosphate - reduced ⇌ (3R)-3-Hydroxyacyl-[acyl-carrier protein] + Nicotinamide adenine dinucleotide phosphate  (cytosol)
   Genes: ERR171272.contigs.RAST.CDS.5416 or ERR171272.contigs.RAST.CDS.3662 or ERR171272.contigs.RAST.CDS.3516 or ERR171272.contigs.RAST.CDS.2142 or ERR171272.contigs.RAST.CDS.104 or ERR171272.contigs.RAST.CDS.5077 or ERR171272.contigs.RAST.CDS.2866 or ERR171272.contigs.RAST.CDS.6171 or ERR171272.contigs.RAST.CDS.5000 or ERR171272.contigs.RAST.CDS.4201 or ERR171272.contigs.RAST.CDS.825

Genes: ERR171272.contigs.RAST.CDS.825, ERR171272.contigs.RAST.CDS.5416, ERR171272.contigs.RAST.CDS.2142, ERR171272.contigs.RAST.CDS.3516, ERR171272.contigs.RAST.CDS.3662, ERR171272.contigs.RAST.CDS.6171, ERR171272.contigs.RAST.CDS.2866, ERR171272.contigs.RAST.CDS.5077, ERR171272.contigs.RAST.CDS.104, ERR171272.contigs.RAST.CDS.4201, ERR171272.contigs.RAST.CDS.5000, ERR171272.contigs.RAST.CDS.5001, ERR171272.contigs.RAST.CDS.4996, ERR171272.contigs.RAST.CDS.361, ERR171272.contigs.RAST.CDS.4111, ERR171272.contigs.RAST.CDS.1901, ERR171272.contigs.RAST.CDS.2199